Poc5
Organism: Mus musculus (translated from human by orthology)
Evidence: text mining, prediction, high-throughput screens or automatic expansion of pathway diagrams; not curated as such by hand
Identifier: Q9DBS8
Protein name: Centrosomal protein POC5

Text-mined or predicted regulation:
1. Transcription factors without a cited paper, each regulates transcription of Poc5: Cebpa, Ctcf, E2f1, E2f4, Ets1, Fos, Foxa1, Gata3, Mitf, Stat1, Tfap2c [PAZAR, DoRothEA confidence D]